Secondary metabolism > terpenoids > carotenoid biosynthesis > xanthophylls > carotenoid hydroxylase activities > carotenoid beta-ring hydroxylase (LUT5)
Aegilops tauschii, MapMan bin assignment (PLAZA 5.0)

Identifier: 9.1.6.2.1.2
Parent bin: Secondary metabolism > terpenoids > carotenoid biosynthesis > xanthophylls > carotenoid hydroxylase activities

Genes assigned to this bin (1):
- AET6Gv20956300
